Menaquinone biosynthesis in Mycobacterium marinum M

Class: Quinol/quinone metabolism. Proteins placed by automatic annotation (unreviewed entries).

Sub-pathway: menaquinol from 1,4-dihydroxy-2-naphthoate
Step 1 of 2: 1,4-dihydroxy-2-naphthoate polyprenyltransferase (EC 2.5.1.74). Genes: menA (MMAR_0880, B2HRM5)
  an all-trans-polyprenyl diphosphate + 1,4-dihydroxy-2-naphthoate + H(+) = a 2-demethylmenaquinol + CO2 + diphosphate [RHEA:26478]

Not placed at a step:
Member: 1,4-dihydroxy-2-naphthoyl-CoA synthase (EC 4.1.3.36). Genes: menB (MMAR_0895, B2HRP0)
  2-succinylbenzoyl-CoA + H(+) = 1,4-dihydroxy-2-naphthoyl-CoA + H2O [RHEA:26562]
